Pathway: Biotin metabolism - Castor canadensis (American beaver)
KEGG pathway ccan00780
Organism: Castor canadensis (American beaver) (Eukaryotes > Animals > Mammals > Rodents)
Genes are placed on KEGG's reference pathway by orthology. The organism may not use every step.
Class: Metabolism > Metabolism of cofactors and vitamins

[Reactions]
* Malonyl-[acp] methyl ester => 3-Ketoglutaryl-[acp] methyl ester. Malonyl-[acp] methyl ester + Malonyl-[acyl-carrier protein] <=> 3-Ketoglutaryl-[acp] methyl ester + CO2 + Acyl-carrier protein (R10115, EC 2.3.1.179). Catalysed by 3-oxoacyl-[acyl-carrier-protein] synthase II: Oxsm (109696874).
* Glutaryl-[acp] methyl ester => 3-Ketopimeloyl-[acp] methyl ester. Glutaryl-[acp] methyl ester + Malonyl-[acyl-carrier protein] <=> 3-Ketopimeloyl-[acp] methyl ester + CO2 + Acyl-carrier protein (R10119, EC 2.3.1.179). Catalysed by 3-oxoacyl-[acyl-carrier-protein] synthase II: Oxsm.
* Biotin => Biotinyl-5'-AMP. ATP + Biotin <=> Diphosphate + Biotinyl-5'-AMP (R01074, EC 6.3.4.10, 6.3.4.11, 6.3.4.15, 6.3.4.9). Catalysed by biotin---protein ligase: Hlcs (109693415).
* Biotinyl-5'-AMP => Holo-[carboxylase]. Biotinyl-5'-AMP + Apo-[carboxylase] <=> AMP + Holo-[carboxylase] (R05145, EC 6.3.4.10, 6.3.4.11, 6.3.4.15, 6.3.4.9). Catalysed by biotin---protein ligase: Hlcs.
* Biocytin => L-Lysine + Biotin. Biocytin + H2O <=> Biotin + L-Lysine (R01077, EC 3.5.1.12). Catalysed by biotinidase: Btd (109694811).
